A KEGG organism pathway
Organism: Moorena producens (Prokaryotes > Bacteria > Cyanobacteriota > Moorena)
Projected from a reference pathway through KEGG orthologs, so not all of it need apply to this organism.

Reaction sequence 1
Step 1: GTP => Formamidopyrimidine nucleoside triphosphate. GTP + H2O <=> Formamidopyrimidine nucleoside triphosphate (R00428, EC 3.5.4.16). Catalysed by GTP cyclohydrolase IA: BJP34_07690, BJP34_15705.
Step 2: Formamidopyrimidine nucleoside triphosphate => 2,5-Diaminopyrimidine nucleoside triphosphate. Formamidopyrimidine nucleoside triphosphate + H2O <=> 2,5-Diaminopyrimidine nucleoside triphosphate + Formate (R05046, EC 3.5.4.16). Catalysed by GTP cyclohydrolase IA: BJP34_07690, BJP34_15705.
Step 3: 2,5-Diaminopyrimidine nucleoside triphosphate <=> 2,5-Diamino-6-(5'-triphosphoryl-3',4'-trihydroxy-2'-oxopentyl)-amino-4-oxopyrimidine (R05048, EC 3.5.4.16). Catalysed by GTP cyclohydrolase IA: BJP34_07690, BJP34_15705.
Step 4: 2,5-Diamino-6-(5'-triphosphoryl-3',4'-trihydroxy-2'-oxopentyl)-amino-4-oxopyrimidine => 7,8-Dihydroneopterin 3'-triphosphate. 7,8-Dihydroneopterin 3'-triphosphate + H2O <=> 2,5-Diamino-6-(5'-triphosphoryl-3',4'-trihydroxy-2'-oxopentyl)-amino-4-oxopyrimidine (R04639, EC 3.5.4.16). Catalysed by GTP cyclohydrolase IA: BJP34_07690, BJP34_15705.
Step 5: 7,8-Dihydroneopterin 3'-triphosphate => 6-Carboxy-5,6,7,8-tetrahydropterin. 7,8-Dihydroneopterin 3'-triphosphate + H2O <=> 6-Carboxy-5,6,7,8-tetrahydropterin + Acetaldehyde + Triphosphate (R09959, EC 4.1.2.50). Catalysed by 6-pyruvoyltetrahydropterin/6-carboxytetrahydropterin synthase: BJP34_23355, BJP34_04875.
Step 6: 6-Carboxy-5,6,7,8-tetrahydropterin => 7-Carboxy-7-carbaguanine. 6-Carboxy-5,6,7,8-tetrahydropterin <=> 7-Carboxy-7-carbaguanine + Ammonia (R10002, EC 4.3.99.3). Catalysed by 7-carboxy-7-deazaguanine synthase: BJP34_17895.
Step 7: 7-Carboxy-7-carbaguanine => 7-Cyano-7-carbaguanine. 2 ATP + Ammonia + 7-Carboxy-7-carbaguanine <=> 2 AMP + 2 Diphosphate + 7-Cyano-7-carbaguanine (R09978, EC 6.3.4.20). Catalysed by 7-cyano-7-deazaguanine synthase: BJP34_29985.
Step 8: 7-Cyano-7-carbaguanine => 7-Aminomethyl-7-carbaguanine. 7-Aminomethyl-7-carbaguanine + 2 NADP+ <=> 7-Cyano-7-carbaguanine + 2 NADPH + 2 H+ (R07605, EC 1.7.1.13). Catalysed by 7-cyano-7-deazaguanine reductase: BJP34_00115.

Reaction sequence 2
Step 1: GTP => (8S)-3',8-Cyclo-7,8-dihydroguanosine 5'-triphosphate. GTP + S-Adenosyl-L-methionine + Reduced acceptor <=> (8S)-3',8-Cyclo-7,8-dihydroguanosine 5'-triphosphate + 5'-Deoxyadenosine + L-Methionine + Acceptor (R09394, EC 4.1.99.22). Catalysed by GTP 3',8-cyclase: BJP34_29585.
Step 2: (8S)-3',8-Cyclo-7,8-dihydroguanosine 5'-triphosphate => Precursor Z. (8S)-3',8-Cyclo-7,8-dihydroguanosine 5'-triphosphate + H2O <=> Precursor Z + Diphosphate (R11372, EC 4.6.1.17). Catalysed by cyclic pyranopterin monophosphate synthase: BJP34_02390.
Step 3: Precursor Z => Molybdopterin. Precursor Z + 2 Thiocarboxy-[sulfur-carrier protein] <=> Molybdopterin + 2 Sulfur-carrier protein (R09395, EC 2.8.1.12). Catalysed by molybdopterin synthase catalytic subunit: BJP34_19760.
Step 4: Molybdopterin => Adenylated molybdopterin. ATP + Molybdopterin <=> Diphosphate + Adenylated molybdopterin (R09726, EC 2.7.7.75). Catalysed by molybdopterin adenylyltransferase: BJP34_02395.
Step 5: Adenylated molybdopterin => Molybdoenzyme molybdenum cofactor. Adenylated molybdopterin + Molybdate <=> Molybdoenzyme molybdenum cofactor + AMP + H2O (R09735, EC 2.10.1.1). Catalysed by molybdopterin molybdotransferase: BJP34_28285.

Reaction sequence 3 (genes listed for only part of it)
Step 1: GTP => Formamidopyrimidine nucleoside triphosphate. Reaction R00428 (BJP34_07690, BJP34_15705), as in step 1 of reaction sequence 1.
Step 2: Formamidopyrimidine nucleoside triphosphate => 2,5-Diaminopyrimidine nucleoside triphosphate. Reaction R05046 (BJP34_07690, BJP34_15705), as in step 2 of reaction sequence 1.
Step 3: 2,5-Diaminopyrimidine nucleoside triphosphate => 2,5-Diamino-6-(5'-triphosphoryl-3',4'-trihydroxy-2'-oxopentyl)-amino-4-oxopyrimidine. Reaction R05048 (BJP34_07690, BJP34_15705), as in step 3 of reaction sequence 1.
Step 4: 2,5-Diamino-6-(5'-triphosphoryl-3',4'-trihydroxy-2'-oxopentyl)-amino-4-oxopyrimidine => 7,8-Dihydroneopterin 3'-triphosphate. Reaction R04639 (BJP34_07690, BJP34_15705), as in step 4 of reaction sequence 1.
Step 5: 7,8-Dihydroneopterin 3'-triphosphate => Dihydroneopterin phosphate. Reaction R04638. No gene is listed for this step.
Step 6: Dihydroneopterin phosphate => 7,8-Dihydroneopterin. Reaction R04621. No gene is listed for this step.
Step 7: 7,8-Dihydroneopterin => 6-(Hydroxymethyl)-7,8-dihydropterin. 7,8-Dihydroneopterin <=> Glycolaldehyde + 6-(Hydroxymethyl)-7,8-dihydropterin (R03504, EC 4.1.2.25). Catalysed by 7,8-dihydroneopterin aldolase/epimerase/oxygenase: BJP34_10470.
Step 8: 6-(Hydroxymethyl)-7,8-dihydropterin => 6-Hydroxymethyl-7,8-dihydropterin diphosphate. ATP + 6-(Hydroxymethyl)-7,8-dihydropterin <=> AMP + 6-Hydroxymethyl-7,8-dihydropterin diphosphate (R03503, EC 2.7.6.3). Catalysed by 2-amino-4-hydroxy-6-hydroxymethyldihydropteridine diphosphokinase: BJP34_02465.
Step 9: From the product of step 7: 6-(Hydroxymethyl)-7,8-dihydropterin => Dihydropteroate. 6-(Hydroxymethyl)-7,8-dihydropterin + 4-Aminobenzoate <=> Dihydropteroate + H2O (R03066, EC 2.5.1.15). Catalysed by dihydropteroate synthase: BJP34_23000.
Step 10: From the product of step 8: 6-Hydroxymethyl-7,8-dihydropterin diphosphate => Dihydropteroate. 6-Hydroxymethyl-7,8-dihydropterin diphosphate + 4-Aminobenzoate <=> Diphosphate + Dihydropteroate (R03067, EC 2.5.1.15). Catalysed by dihydropteroate synthase: BJP34_23000.
Step 11: Dihydropteroate => Dihydrofolate. ATP + Dihydropteroate + L-Glutamate <=> ADP + Orthophosphate + Dihydrofolate (R02237, EC 6.3.2.12, 6.3.2.17). Catalysed by dihydrofolate synthase / folylpolyglutamate synthase: BJP34_10965.
Step 12: Dihydrofolate <=> Tetrahydrofolate. Reaction R00936 or R00939. No gene is listed for this step.

Further reactions
  GTP => 2,5-Diamino-6-(5-phospho-D-ribosylamino)pyrimidin-4(3H)-one. GTP + 4 H2O <=> Formate + 2,5-Diamino-6-(5-phospho-D-ribosylamino)pyrimidin-4(3H)-one + 2 Orthophosphate (R00425, EC 3.5.4.25). Catalysed by 3,4-dihydroxy 2-butanone 4-phosphate synthase / GTP cyclohydrolase II: BJP34_18725.
  7,8-Dihydroneopterin 3'-triphosphate => 6-Pyruvoyltetrahydropterin. 7,8-Dihydroneopterin 3'-triphosphate <=> 6-Pyruvoyltetrahydropterin + Triphosphate (R04286, EC 4.2.3.12). Catalysed by 6-pyruvoyltetrahydropterin/6-carboxytetrahydropterin synthase: BJP34_23355, BJP34_04875.
  7,8-Dihydroneopterin => 7,8-Dihydroxanthopterin. 7,8-Dihydroneopterin + Oxygen <=> 7,8-Dihydroxanthopterin + Formate + Glycolaldehyde (R11037, EC 1.13.11.81). Catalysed by 7,8-dihydroneopterin aldolase/epimerase/oxygenase: BJP34_10470.
  7,8-Dihydroneopterin <=> 7,8-Dihydromonapterin (R11073, EC 5.1.99.8). Catalysed by 7,8-dihydroneopterin aldolase/epimerase/oxygenase: BJP34_10470.
  Tetrahydrofolate <=> THF-L-glutamate. ATP + Tetrahydrofolate + L-Glutamate <=> ADP + Orthophosphate + THF-L-glutamate (R00942, EC 6.3.2.17). Catalysed by dihydrofolate synthase / folylpolyglutamate synthase: BJP34_10965.
  4a-Hydroxytetrahydrobiopterin => Dihydrobiopterin. 4a-Hydroxytetrahydrobiopterin <=> Dihydrobiopterin + H2O (R04734, EC 4.2.1.96). Catalysed by 4a-hydroxytetrahydrobiopterin dehydratase: BJP34_04895.
  Molybdoenzyme molybdenum cofactor => Guanylyl molybdenum cofactor. Molybdoenzyme molybdenum cofactor + GTP <=> Guanylyl molybdenum cofactor + Diphosphate (R11581, EC 2.7.7.77). Catalysed by molybdenum cofactor guanylyltransferase: BJP34_15060.
  Chorismate => 4-Amino-4-deoxychorismate. Chorismate + L-Glutamine <=> 4-Amino-4-deoxychorismate + L-Glutamate (R01716, EC 2.6.1.85). Catalysed by para-aminobenzoate synthetase: BJP34_01895.
  4-Amino-4-deoxychorismate => 4-Aminobenzoate. 4-Amino-4-deoxychorismate <=> 4-Aminobenzoate + Pyruvate (R05553, EC 4.1.3.38). Catalysed by 4-amino-4-deoxychorismate lyase: BJP34_20975.
  THF-polyglutamate <=> THF-polyglutamate. ATP + THF-polyglutamate(n) + L-Glutamate <=> ADP + Orthophosphate + THF-polyglutamate(n+1) (R04241, EC 6.3.2.17). Catalysed by dihydrofolate synthase / folylpolyglutamate synthase: BJP34_10965.

Compounds on the reference map, across all species
GTP; Tetrahydrofolate; 5-Phospho-alpha-D-ribose 1-diphosphate; 4-Hydroxybenzoate; Chorismate; Glycolaldehyde; Dihydrobiopterin; Tetrahydrobiopterin; Dihydrofolate; Folate; 4-Aminobenzoate; Sepiapterin; Dihydropteroate; 5,6,7,8-Tetrahydromethanopterin; 6-(Hydroxymethyl)-7,8-dihydropterin; 2,5-Diamino-6-(5-phospho-D-ribosylamino)pyrimidin-4(3H)-one; Pyrimidodiazepine; 7,8-Dihydrobiopterin; THF-polyglutamate; 6-Pyruvoyltetrahydropterin; 6-Lactoyl-5,6,7,8-tetrahydropterin; 6-Hydroxymethyl-7,8-dihydropterin diphosphate; 7,8-Dihydroneopterin; 7,8-Dihydroneopterin 3'-triphosphate; Formamidopyrimidine nucleoside triphosphate; 2,5-Diaminopyrimidine nucleoside triphosphate; Molybdopterin; Dihydroneopterin phosphate; Neopterin; 7,8-Dihydromethanopterin; 2,5-Diamino-6-(5'-triphosphoryl-3',4'-trihydroxy-2'-oxopentyl)-amino-4-oxopyrimidine; Biopterin; THF-L-glutamate; 4-Amino-4-deoxychorismate; 4a-Hydroxytetrahydrobiopterin; 7-Cyano-7-carbaguanine; 7-Aminomethyl-7-carbaguanine; Molybdoenzyme molybdenum cofactor; Precursor Z; Tetrahydrosarcinapterin; Adenylated molybdopterin; Guanylyl molybdenum cofactor; 6-Carboxy-5,6,7,8-tetrahydropterin; 7-Carboxy-7-carbaguanine; L-threo-Tetrahydrobiopterin; 4-(beta-D-Ribofuranosyl)aniline 5'-phosphate; N-[(7,8-Dihydropterin-6-yl)methyl]-4-(beta-D-ribofuranosyl)aniline 5'-phosphate; 7,8-Dihydroneopterin 2'-phosphate; 7,8-Dihydroneopterin 2',3'-cyclic phosphate; 5,6,7,8-Tetrahydromonapterin; 7,8-Dihydromonapterin; 7,8-Dihydroxanthopterin; 7,8-Dihydromonapterin 3'-triphosphate; 4-(beta-D-Ribofuranosyl)phenol 5'-phosphate; (8S)-3',8-Cyclo-7,8-dihydroguanosine 5'-triphosphate; Cytidylyl molybdenum cofactor; Thio-molybdenum cofactor; 6-(1'-Hydroxy-2'-oxopropyl)-tetrahydropterin

This pathway is Folate biosynthesis - Moorena producens.
KEGG pathway mpro00790
Class: Metabolism > Metabolism of cofactors and vitamins

Modules complete in this genome
  Molybdenum cofactor biosynthesis, GTP => molybdenum cofactor (M00880)
  PreQ1 biosynthesis, GTP => 7-Aminomethyl-7-deazaguanine (M00988)

Related pathways
  Purine metabolism; Benzoate degradation; Phenylalanine, tyrosine and tryptophan biosynthesis; One carbon pool by folate; Methane metabolism
